Pentose and glucuronate interconversions - Zygotorulaspora mrakii
KEGG pathway zmk00040
Organism: Zygotorulaspora mrakii (Eukaryotes > Fungi > Ascomycetes > Saccharomycetes)
Derived from the reference map by orthology, which does not show that the pathway is active here.
Only part of this genome's gene assignments is listed here.
Class: Metabolism > Carbohydrate metabolism

Reactions
- D-Glucuronate <=> L-Gulonate. L-Gulonate + NADP+ <=> D-Glucuronate + NADPH + H+ (R01481, EC 1.1.1.2). Catalysed by alcohol dehydrogenase (NADP+): HG535_0D00190.
- Xylitol <=> D-Xylulose. Xylitol + NAD+ <=> D-Xylulose + NADH + H+ (R01896, EC 1.1.1.9). Catalysed by D-xylulose reductase: HG535_0D06020.
- D-Xylulose <=> D-Xylulose 5-phosphate. ATP + D-Xylulose <=> ADP + D-Xylulose 5-phosphate (R01639, EC 2.7.1.17). Catalysed by xylulokinase: HG535_0B00390.
- D-Glucose 1-phosphate => UDP-glucose. UTP + D-Glucose 1-phosphate <=> Diphosphate + UDP-glucose (R00289, EC 2.7.7.9). Catalysed by UTP--glucose-1-phosphate uridylyltransferase: HG535_0A08280.
- Xylitol <=> D-Xylose. Xylitol + NADP+ <=> D-Xylose + NADPH + H+ (R01431, EC 1.1.1.307, 1.1.1.431). Catalysed by D-xylose reductase: HG535_0C03920.
- D-Xylose => Xylitol. Xylitol + NAD+ <=> D-Xylose + NADH + H+ (R09477, EC 1.1.1.307, 1.1.1.430). Catalysed by D-xylose reductase: HG535_0C03920.
- D-Ribulose 5-phosphate <=> D-Xylulose 5-phosphate (R01529, EC 5.1.3.1). Catalysed by ribulose-phosphate 3-epimerase: HG535_0H00660.
- D-Ribulose <=> D-Ribulose 5-phosphate. ATP + D-Ribulose <=> ADP + D-Ribulose 5-phosphate (R01526, EC 2.7.1.47). Catalysed by D-ribulokinase: HG535_0G04490.
- D-Arabitol <=> D-Ribulose. D-Arabitol + NAD+ <=> D-Ribulose + NADH + H+ (R07134, EC 1.1.1.250). Catalysed by D-arabinitol 2-dehydrogenase: HG535_0B03870.
